Polypeptide chain elongation in Rubrivivax gelatinosus IL144

Class: Protein biosynthesis. Proteins placed by automatic annotation (unreviewed entries).

Other members. Genes: efp (RGE_16200, I0HPM4)
